Organism: Schizosaccharomyces pombe

Inferred computationally, by protein orthology, from the curated human pathway; names of forms and residue numbers follow that pathway's proteins.

Steps:

Step 1: ANO5, ANO6 expose PS, PE on endothelial cells
Equation: APLs [cytoplasmic side of plasma membrane] → APLs [external side of plasma membrane]
Catalyst: ANO5:ANO5:Ca2+, ANO6:ANO6:Ca2+ [plasma membrane], phospholipid scramblase activity
Where:
  APLs = any of PE, PS
  PE = phosphatidylethanolamine zwitterion
  PS = 3-sn-phosphatidyl-L-serine
  ANO5:ANO5:Ca2+, ANO6:ANO6:Ca2+ = any of ANO5:ANO5:Ca2+, ANO6:ANO6:Ca2+
  ANO5:ANO5:Ca2+ = complex of 2 ANO5 (pi030), 2 Ca2+
  ANO6:ANO6:Ca2+ = complex of 2 ANO6 (pi030), 2 Ca2+
Evidence (PubMed): 30108217, 29134661, 35138612, 30648972, 36951953, 38749289, 21107324

Participating genes (1): pi030

Name of the pathway: Regulation of clotting cascade
Reactome R-SPO-9769739

Parent pathway: Coagulation pathway

Evidence (PubMed): 36074019, 18492805, 19855083, 2271516, 24741378, 12907439, 20427285, 22405586, 26780737, 23839295